Organism: Lupinus albus
Source: MapMan bin assignment (PLAZA 5.0)

Genes assigned to this bin (8):
Lalb_Chr02g0142901 Lalb_Chr06g0163111 Lalb_Chr10g0105811 Lalb_Chr14g0364811 Lalb_Chr15g0084531 Lalb_Chr17g0347431 Lalb_Chr18g0053041 Lalb_Chr21g0306581

MapMan bin: Protein homeostasis > ubiquitin-proteasome system > ubiquitin-fold protein conjugation > Cullin-based ubiquitylation complexes > CUL3-BTB E3 ubiquitin ligase complexes > BTB/POZ substrate adaptor activities > substrate adaptor (BPM)
Identifier: 19.2.2.8.2.2.6
Parent bin: Protein homeostasis > ubiquitin-proteasome system > ubiquitin-fold protein conjugation > Cullin-based ubiquitylation complexes > CUL3-BTB E3 ubiquitin ligase complexes > BTB/POZ substrate adaptor activities
